# RNA processing > spliceosome-mediated pre-mRNA splicing > MAC/NTC spliceosome-associated complex > core components > component *(ISY1/MAC8)

Organism: Solanum tuberosum
Source: MapMan bin assignment (Mercator4 v7, UniTato)

Genes assigned to this bin (1):
- Soltu.DM.05G020830

Identifier: 15.1.5.1.8
Parent bin: RNA processing > spliceosome-mediated pre-mRNA splicing > MAC/NTC spliceosome-associated complex > core components
